Path2Models BMID000000141467: Cysteine and methionine metabolism
Organism: Takifugu rubripes
30 reactions and 38 genes.
The model assigns no subsystems; reactions are grouped by the KEGG pathway of their KEGG reaction, so a group may be only a fragment of its pathway. Arrows are two-way because the pipeline did not curate directions.

reaction | equation | compartment | EC | gene rule | PMID
MNXR1363_i: L-serine hydro-lyase (adding homocysteine; L-cystathionine-forming) | H2O + L-cystathionine dizwitterion <-> homocysteine zwitterion + L-serine | intracellular | 4.2.1.22 | cbsa | -
MNXR949_i: Trimethylaminoacetate:L-homosysteine S-methyltransferase | homocysteine zwitterion + betaine <-> N,N-dimethylglycine zwitterion + L-methionine zwitterion | intracellular | 2.1.1.5 | LOC101061373 or bhmt or LOC101062046 or mtr | -
MNXR32571_i: R07396 | 4-methylthio-2-oxobutanoate + L-glutamate <-> 2-oxoglutarate + L-methionine zwitterion | intracellular | 2.6.1.2, 2.6.1.42, 2.6.1.5, 2.6.1.57, 2.6.1.6, 2.6.1.73 | tat or LOC101072153 | -
MNXR31786_i: L-cysteate:2-oxoglutarate aminotransferase | 2-oxoglutarate + L-cysteate(1-) <-> 3-sulfonatopyruvate(2-) + L-glutamate | intracellular | 2.6.1.1 | LOC101061054 or got1 or LOC101072642 | -
MNXR54915_i: 3-sulfino-L-alanine:2-oxoglutarate aminotransferase | 2-oxoglutarate + 3-sulfino-L-alanine <-> 3-sulfinyl-pyruvate + L-glutamate | intracellular | 2.6.1.-, 2.6.1.1 | LOC101061054 or got1 or LOC101072642 | -
MNXR30967_i: L-Cysteine:2-oxoglutarate aminotransferase | 2-oxoglutarate + L-cysteine zwitterion <-> 3-mercaptopyruvate + L-glutamate | intracellular | 2.6.1.1, 2.6.1.3 | LOC101061054 or got1 or LOC101072642 | -
MNXR5885_i: 3-Mercaptopyruvate:cyanide sulfurtransferase | pyruvate + trioxidosulfanidosulfate(1-) <-> 3-mercaptopyruvate + HSO(3)(-) | intracellular | 2.8.1.2 | LOC101070479 or LOC101076640 | -
MNXR1357_i: L-cysteine:2-oxoglutarate aminotransferase | 2-oxoglutarate + L-cysteine zwitterion <-> 3-mercaptopyruvate + glutamate(1-) | intracellular | 2.6.1.1 | LOC101061054 or got1 or LOC101072642 | -
MNXR31849_i: 3-Mercaptolactate:NAD+ oxidoreductase | H(+) + NADH(2-) + 3-mercaptopyruvate <-> NAD(+) + 3-Mercaptolactate | intracellular | 1.1.1.27 | LOC101075676 or ldha | -
MNXR3495_i: 5-Methyltetrahydrofolate:L-homocysteine S-methyltransferase | L-methionine zwitterion + (6S)-5,6,7,8-tetrahydrofolate <-> homocysteine zwitterion + 5-methyltetrahydrofolate(2-) | intracellular | 2.1.1.13, 2.1.1.14 | mtr or LOC101061373 or LOC101062046 or bhmt | -
MNXR578_i: S-Adenosyl-L-homocysteine hydrolase | S-adenosyl-L-homocysteine + H2O <-> homocysteine zwitterion + adenosine | intracellular | 3.3.1.1 | LOC101063462 or ahcyl1 or ahcy or ahcyl2b | -
MNXR2929_i: S-Adenosyl-L-methionine:L-homocysteine S-methyltransferase | H(+) + S-adenosyl-L-homocysteine + L-methionine zwitterion <-> homocysteine zwitterion + S-adenosyl-L-methionine | intracellular | 2.1.1.-, 2.1.1.10 | LOC101062046 or LOC101061373 or bhmt or mtr | -
MNXR484_i: S-adenosyl-L-methionine carboxy-lyase [(5-deoxy-5-adenosyl)(3-aminopropyl)methylsulfonium-forming] | H(+) + S-adenosyl-L-methionine <-> CO(2) + S-adenosylmethioninaminium | intracellular | 4.1.1.50 | amd1 | -
MNXR4892_i: S-adenosylmethioninamine:putrescine 3-aminopropyltransferase | H(+) + spermidine(3+) + 5'-S-methyl-5'-thioadenosine <-> putrescine + S-adenosylmethioninaminium | intracellular | 2.5.1.16 | srm | -
MNXR4895_i: S-adenosylmethioninamine:spermidine 3-aminopropyltransferase | H(+) + 5'-S-methyl-5'-thioadenosine + spermine(4+) <-> spermidine(3+) + S-adenosylmethioninaminium | intracellular | 2.5.1.16, 2.5.1.22 | sms or srm | -
MNXR3487_i: ATP:L-methionine S-adenosyltransferase | H2O + ATP + L-methionine zwitterion <-> diphosphate(3-) + S-adenosyl-L-methionine + phosphate | intracellular | 2.5.1.6 | mat2al or LOC101068960 or mat2b or mat2ab or mat1a | -
MNXR59724_i: S-Adenosyl-L-methionine:DNA (cytosine-5-)-methyltransferase | H(+) + a DNA 5-methylcytosine + S-adenosyl-L-homocysteine <-> DNA-Cytosines + S-adenosyl-L-methionine | intracellular | 2.1.1.37 | dnmt3ba or dnmt1 or LOC101066026 or LOC101077240 | -
MNXR7613_i: 5-Methyltetrahydropteroyltri-L-glutamate:L-homocysteine S-methyltransferase | homocysteine zwitterion + 5-methyltetrahydropteroyltri-L-glutamate(4-) <-> tetrahydropteroyltri-L-glutamate(4-) + L-methionine zwitterion | intracellular | 2.1.1.14 | LOC101061373 or LOC101062046 or bhmt or mtr | -
MNXR10201_i: L-Methionine:oxygen oxidoreductase (deaminating) | H2O + dioxygen + L-methionine zwitterion <-> NH4(+) + hydrogen peroxide + 4-methylthio-2-oxobutanoate | intracellular | 1.4.3.2 | LOC101072153 or tat | -
MNXR57228_i: 1,2-dihydroxy-5-(methylthio)pent-1-en-3-one:oxygen oxidoreductase (formate-forming) | H(+) + 4-methylthio-2-oxobutanoate + formate <-> dioxygen + 1,2-dihydroxy-3-keto-5-methylthiopentene | intracellular | 1.13.11.54 | adi1 | -
MNXR60401_i: 1,2-dihydroxy-5-(methylthio)pent-1-en-3-one:oxygen oxidoreductase (formate- and CO-forming) | H(+) + dioxygen + 1,2-dihydroxy-3-keto-5-methylthiopentene <-> H(+) + 3-(methylthio)propionate + carbon monoxide(1+) + formate | intracellular | 1.13.11.53 | adi1 | -
MNXR57244_i: 2-hydroxy-5-(methylthio)-3-oxopent-1-enyl phosphate phosphohydrolase | H2O + 5-(methylsulfanyl)-2,3-dioxopentyl phosphate(2-) <-> H(+) + 1,2-dihydroxy-3-keto-5-methylthiopentene + phosphate | intracellular | 3.1.3.77, 3.1.3.87 | enoph1 | -
MNXR1352_i: L-Cysteine:oxygen oxidoreductase | H(+) + 3-sulfino-L-alanine <-> dioxygen + L-cysteine zwitterion | intracellular | 1.13.11.20 | cdo1 | -
MNXR1358_i: L-cystathionine cysteine-lyase (deaminating; 2-oxobutanoate-forming) | H2O + L-cystathionine dizwitterion <-> NH4(+) + 2-oxobutanoate + L-cysteine zwitterion | intracellular | 4.4.1.1 | cth | -
MNXR32753_i: L-Cysteine hydrogen-sulfide-lyase (deaminating; pyruvate-forming) | H2O + L-cysteine zwitterion <-> H(+) + NH4(+) + pyruvate + hydrogen sulfide | intracellular | 4.1.99.1, 4.4.1.1, 4.4.1.8 | cth | -
MNXR1351_i: L-Cystine L-Cysteine-lyase (deaminating) | H2O + L-cystine zwitterion <-> NH4(+) + pyruvate + 3-disulfanyl-L-alanine zwitterion | intracellular | 4.4.1.1, 4.4.1.8 | cth | -
MNXR4815_i: L-Serine hydro-lyase | 2-aminoacrylic acid + H2O <-> L-serine | intracellular | 4.3.1.17 | LOC101075429 | -
MNXR3469_i: S-methyl-5-thio-D-ribulose-1-phosphate hydro-lyase | H2O + 5-(methylsulfanyl)-2,3-dioxopentyl phosphate(2-) <-> S-methyl-5-thio-D-ribulose 1-phosphate(2-) | intracellular | 4.2.1.109 | apip | -
MNXR3650_i: 5-Methylthio-5-deoxy-D-ribose-1-phosphate ketol-isomerase | S-methyl-5-thio-alpha-D-ribose 1-phosphate(2-) <-> S-methyl-5-thio-D-ribulose 1-phosphate(2-) | intracellular | 5.3.1.23 | mri1 | -
MNXR3639_i: S-methyl-5'-thioadenosine:phosphate S-methyl-5-thio-alpha-D-ribosyl-transferase | adenine + S-methyl-5-thio-alpha-D-ribose 1-phosphate(2-) <-> 5'-S-methyl-5'-thioadenosine + phosphate | intracellular | 2.4.2.28 | mtap | -

Genes: LOC101061373, bhmt, LOC101062046, mtr, cbsa, cth, tat, LOC101072153, adi1, apip, mri1, mtap, srm, amd1, mat2al, LOC101068960, mat2b, mat2ab, mat1a, LOC101063462, ahcyl1, ahcy, ahcyl2b, dnmt3ba, dnmt1, LOC101066026, LOC101077240, enoph1, LOC101075429, LOC101061054, got1, LOC101072642, cdo1, LOC101070479, LOC101076640, LOC101075676, ldha, sms